Organism: Paraburkholderia fungorum. Proteins placed by automatic annotation (unreviewed entries).

Sub-pathway: UDP-alpha-D-glucuronate from UDP-alpha-D-glucose
Step 1 of 1: UDP-glucose 6-dehydrogenase (EC 1.1.1.22). Genes: SAMN05443245_1831 (A0A1H1BV40), SAMN05443245_2648 (A0A1H1DH53)
  UDP-alpha-D-glucose + 2 NAD(+) + H2O = UDP-alpha-D-glucuronate + 2 NADH + 3 H(+) [RHEA:23596]

Pathway: UDP-alpha-D-glucuronate biosynthesis (nucleotide-sugar biosynthesis) in Paraburkholderia fungorum.
